Paraburkholderia_fungorum_MAG_03_testmultiplegenomes (TheMEMOLab/SalmonMicrobialGenomeAtlas_SMGA): Vitamin B12 metabolism
Organism: Paraburkholderia fungorum
26 reactions and 25 genes.

1. Cobinamide adenyltransferase (CBIAT), EC 2.5.1.17
   ATP + Cobinamide + proton ⇌ Adenosyl cobinamide + triphosphate(5-)  (cytosol)
   Genes: Paraburkholderia_fungorum_MAG_03__testmultiplegenomes.RAST.CDS.805 or Paraburkholderia_fungorum_MAG_03__testmultiplegenomes.RAST.CDS.2595 or Paraburkholderia_fungorum_MAG_03__testmultiplegenomes.RAST.CDS.805 or Paraburkholderia_fungorum_MAG_03__testmultiplegenomes.RAST.CDS.2595

2. Adenosyl cobinamide kinase (ADOCBIK), EC 2.7.1.156
   Adenosyl cobinamide + ATP → Adenosyl cobinamide phosphate + ADP + proton  (cytosol)
   Genes: Paraburkholderia_fungorum_MAG_03__testmultiplegenomes.RAST.CDS.2103

3. Adenosyl cobinamide phosphate guanyltransferase (ACBIPGT), EC 2.7.7.62
   Adenosyl cobinamide phosphate + GTP + proton → Adenosine-GDP-cobinamide + Diphosphate  (cytosol)
   Genes: Paraburkholderia_fungorum_MAG_03__testmultiplegenomes.RAST.CDS.2103

4. Adenosylcobalamin 5-phosphate synthase (ADOCBLS), EC 2.7.8.26
   Adenosine-GDP-cobinamide + N1-(alpha-D-ribosyl)-5,6-dimethylbenzimidazole → Adenosylcobalamin + GMP + proton  (cytosol)
   Genes: Paraburkholderia_fungorum_MAG_03__testmultiplegenomes.RAST.CDS.2097

5. cob(I)alamin adenosyltransferase (CBLAT), EC 2.5.1.17
   ATP + Cob(I)alamin + proton ⇌ Adenosylcobalamin + triphosphate(5-)  (cytosol)
   Genes: Paraburkholderia_fungorum_MAG_03__testmultiplegenomes.RAST.CDS.805 or Paraburkholderia_fungorum_MAG_03__testmultiplegenomes.RAST.CDS.2595

6. Adenosyl cobinamide kinase (GTP) (ADOCBIK2)
   Adenosyl cobinamide + GTP → Adenosyl cobinamide phosphate + GDP + proton  (cytosol)
   Genes: Paraburkholderia_fungorum_MAG_03__testmultiplegenomes.RAST.CDS.2103

7. cobaltochelatase (COCHL), EC 6.6.1.2
   ATP + Co2+ + Water + Hydrogenobyrinate a,c diamide → ADP + Cob(II)yrinate a,c diamide + 3 proton + hydrogenphosphate  (cytosol)
   Genes: (Paraburkholderia_fungorum_MAG_03__testmultiplegenomes.RAST.CDS.4459 or Paraburkholderia_fungorum_MAG_03__testmultiplegenomes.RAST.CDS.3441) or Paraburkholderia_fungorum_MAG_03__testmultiplegenomes.RAST.CDS.2592 or (Paraburkholderia_fungorum_MAG_03__testmultiplegenomes.RAST.CDS.4458 or Paraburkholderia_fungorum_MAG_03__testmultiplegenomes.RAST.CDS.3440)

8. cob(II)yrinic acid a,c-diamide reductase (CYRDAR)
   2 Cob(II)yrinate a,c diamide + Nicotinamide adenine dinucleotide - reduced → 2 Cob(I)yrinate a,c diamide + proton + Nicotinamide adenine dinucleotide  (cytosol)
   Genes: Paraburkholderia_fungorum_MAG_03__testmultiplegenomes.RAST.CDS.1171

9. cob(I)yrinic acid a,c-diamide adenosyltransferase (CYRDAAT), EC 2.5.1.17
   ATP + Cob(I)yrinate a,c diamide + proton → Adenosyl cobyrinate diamide + triphosphate(5-)  (cytosol)
   Genes: Paraburkholderia_fungorum_MAG_03__testmultiplegenomes.RAST.CDS.805 or Paraburkholderia_fungorum_MAG_03__testmultiplegenomes.RAST.CDS.2595

10. adenosylcobyric acid synthase (glutamine-hydrolysing) (ADCYRS), EC 6.3.5.10
   Adenosyl cobyrinate diamide + 4 ATP + 4 L-glutamine + 4 Water → adenosyl-cobyric acid + 4 ADP + 4 L-glutamate + 4 proton + 4 hydrogenphosphate  (cytosol)
   Genes: Paraburkholderia_fungorum_MAG_03__testmultiplegenomes.RAST.CDS.2104

11. adenosylcobinamide-phosphate synthase (ADCPS1), EC 6.3.1.10
   adenosyl-cobyric acid + 1-Aminopropan-2-ol + ATP → Adenosyl cobinamide + ADP + proton + hydrogenphosphate  (cytosol)
   Genes: Paraburkholderia_fungorum_MAG_03__testmultiplegenomes.RAST.CDS.2102

12. adenosylcobinamide-phosphate synthase (ADCPS2), EC 6.3.1.10
   adenosyl-cobyric acid + D-1-Aminopropan-2-ol O-phosphate + ATP → Adenosyl cobinamide phosphate + ADP + proton + hydrogenphosphate  (cytosol)
   Genes: Paraburkholderia_fungorum_MAG_03__testmultiplegenomes.RAST.CDS.2102

13. Oxygen Independent coproporphyrinogen-III oxidase (CPPPGO2), EC 1.3.98.3, 1.3.99.22
   2 S-Adenosyl-L-methionine + Coproporphyrinogen III → 2 Carbon dioxide + 2 5-Deoxyadenosine + 2 L-methionine + Protoporphyrinogen IX  (cytosol)
   Genes: Paraburkholderia_fungorum_MAG_03__testmultiplegenomes.RAST.CDS.6279

14. Cob(II)yrinate a,c-diamide synthase (glutamine-hydrolysing) (CYRDAS)
   2 ATP + Cobyrinate + 2 L-glutamine + Water → 2 ADP + Cob(II)yrinate a,c diamide + 2 L-glutamate + proton + Diphosphate  (cytosol)
   Genes: Paraburkholderia_fungorum_MAG_03__testmultiplegenomes.RAST.CDS.2596

15. precorrin-3B C17-methyltransferase (PC17M), EC 2.1.1.131
   S-Adenosyl-L-methionine + Precorrin 3B → S-Adenosyl-L-homocysteine + 3 proton + Precorrin 4  (cytosol)
   Genes: Paraburkholderia_fungorum_MAG_03__testmultiplegenomes.RAST.CDS.3495

16. S adenosyl L methionine precorrin 1 C methyltransferase (P1CM)
   S-Adenosyl-L-methionine + Precorrin 1 ⇌ S-Adenosyl-L-homocysteine + dihydrosirohydrochlorin  (cytosol)
   Genes: Paraburkholderia_fungorum_MAG_03__testmultiplegenomes.RAST.CDS.5713

17. S adenosyl L methionine uroporphyrinogen III C methyltransferase (UPP3MT3)
   S-Adenosyl-L-methionine + Uroporphyrinogen III ⇌ S-Adenosyl-L-homocysteine + proton + Precorrin 1  (cytosol)
   Genes: Paraburkholderia_fungorum_MAG_03__testmultiplegenomes.RAST.CDS.5713

18. precorrin-2 C20-methyltransferase (PC20M), EC 2.1.1.130
   S-Adenosyl-L-methionine + dihydrosirohydrochlorin → S-Adenosyl-L-homocysteine + proton + Precorrin 3 A  (cytosol)
   Genes: Paraburkholderia_fungorum_MAG_03__testmultiplegenomes.RAST.CDS.3494

19. precorrin-4 C11-methyltransferase (PC11M), EC 2.1.1.133
   S-Adenosyl-L-methionine + Precorrin 4 → S-Adenosyl-L-homocysteine + proton + Precorrin 5  (cytosol)
   Genes: Paraburkholderia_fungorum_MAG_03__testmultiplegenomes.RAST.CDS.3489

20. Precorrin 5 <=> Precorrin 6X (R05219), EC 2.1.1.152
   S-Adenosyl-L-methionine + Water + Precorrin 5 → Acetate + S-Adenosyl-L-homocysteine + proton + Precorrin 6A  (cytosol)
   Genes: Paraburkholderia_fungorum_MAG_03__testmultiplegenomes.RAST.CDS.1270

21. precorrin-6A reductase (PC6AR), EC 1.3.1.54
   proton + Nicotinamide adenine dinucleotide phosphate - reduced + Precorrin 6A → Nicotinamide adenine dinucleotide phosphate + Precorrin 6B  (cytosol)
   Genes: Paraburkholderia_fungorum_MAG_03__testmultiplegenomes.RAST.CDS.3490

22. precorrin-6Y C5,15-methyltransferase (decarboxylating) (PC6YM), EC 2.1.1.132
   2 S-Adenosyl-L-methionine + Precorrin 6B → 2 S-Adenosyl-L-homocysteine + Carbon dioxide + 2 proton + Precorrin 8  (cytosol)
   Genes: Paraburkholderia_fungorum_MAG_03__testmultiplegenomes.RAST.CDS.3491

23. precorrin-8X methylmutase (PC8XM), EC 5.4.99.61
   proton + Precorrin 8 → Hydrogenobyrinate  (cytosol)
   Genes: Paraburkholderia_fungorum_MAG_03__testmultiplegenomes.RAST.CDS.3493

24. alpha-ribazole 5-phosphate phosphatase (RZ5PP), EC 3.1.3.73
   N1-(5-Phospho-alpha-D-ribosyl)-5,6-dimethylbenzimidazole + Water → hydrogenphosphate + N1-(alpha-D-ribosyl)-5,6-dimethylbenzimidazole  (cytosol)
   Genes: Paraburkholderia_fungorum_MAG_03__testmultiplegenomes.RAST.CDS.2098

25. sirohydrochlorin cobaltochelatase, irreversible (SHCHCC2)
   Co2+ + sirohydrochlorin → cobalt-precorrin 2 + proton  (cytosol)
   Genes: Paraburkholderia_fungorum_MAG_03__testmultiplegenomes.RAST.CDS.2078

26. threonine-phosphate decarboxylase (THRPD)
   proton + L-Threonine O-3-phosphate → D-1-Aminopropan-2-ol O-phosphate + Carbon dioxide  (cytosol)
   Genes: Paraburkholderia_fungorum_MAG_03__testmultiplegenomes.RAST.CDS.2101